pyrimidine ribonucleosides salvage I

Organism: Salvia miltiorrhiza Bunge
Source: RedsageCyc enzyme list, placed on PMN pathways by enzyme name (computationally predicted pathway/genome database)

Reaction steps:
1. H+ + H2O + cytidine => uridine + ammonium (EC 3.5.4.5; CYTIDEAM2-RXN)
   enzyme: cytidine deaminase, encoded by SMIL_00000049
2. uridine + ATP => H+ + UMP + ADP (EC 2.7.1.48; URIDINEKIN-RXN)
   enzyme: uridine kinase, encoded by SMIL_00019330, SMIL_00005011, SMIL_00021080, SMIL_00023556, SMIL_00027501, SMIL_00019270, SMIL_00002343, SMIL_00024607, SMIL_00026898, SMIL_00007116, SMIL_00017993, SMIL_00017994
3. cytidine + ATP => CMP + ADP + H+ (EC 2.7.1.48, 2.7.1.213; CYTIKIN-RXN)
   no enzyme is linked to this step in the database

Genes (13): SMIL_00000049, SMIL_00019330, SMIL_00005011, SMIL_00021080, SMIL_00023556, SMIL_00027501, SMIL_00019270, SMIL_00002343, SMIL_00024607, SMIL_00026898, SMIL_00007116, SMIL_00017993, SMIL_00017994

Identifier: PWY-7193
Pathway class: Pyrimidine Nucleotide Salvage
Part of: superpathway of pyrimidine ribonucleosides salvage
Linked pathways: CMP -> CMP phosphorylation; UMP -> UTP and CTP de novo biosynthesis
Evidence in the reference record: experimental

Summary (from the reference record of this pathway):
General Background The essential ribonucleoside triphosphates (UTP and CTP) can be synthesized either de novo (see superpathway of pyrimidine ribonucleotides de novo biosynthesis) or by utilizing free pyrimidine bases (uracil and cytosine) or their nucleosides (uridine and cytidine) by importing them from the environment. Both free bases and nucleosides can be imported into the cell by specialized transporters [PMID 8982282, 22616996, 22857534]. On the other hand, nucleotides (which are phosphorylated) can not be imported due to their negative charge, and thus can not be salvaged from the environment. Salvage is very important for many types of organisms and cells. Studies with the plant Arabidopsis thaliana showed that uracil salvage is necessary for early development [PMID 19563437] and that uridine salvage plays a crucial role in photoassimilate allocation and partioning [PMID 21828290]. The inability to salvage uracil caused a light-dependent dramatic pale-green to albino phenotype, dwarfism and the inability to produce viable progeny in loss-of-function mutants [PMID 19563437]. In mammals it is generally accepted that only the liver and kidney maintain de novo pyrimidine and purine synthesis, and supply other tissues and organs, including the brain, with pyrimidine nucleosides (mainly uridine) and purine nucleosides and bases for nucleotide synthesis [PMID 11782482, 15772079, 16769123]. Any of the pyrimidine bases and pyrimidine nucleosides can in theory serve as a total source of pyrimidine for ribonucleoside triphosphates biosynthesis (and subsequently for deoxyribonucleoside triphosphates synthesis). It is well documented that yeast prefer to salvage nucleobases, while animals prefer the salvage of nucleosides. About This Pathway The key enzyme in this salvage pathway is uridine-cytidine kinase (also known as uridine kinase, EC 2.7.1.48). This enzyme catalyzes the phosphorylation of the nucleosides uridine and cytidine to their monophosphate forms. The enzyme is found in archaea, bacteria, fungi, plants and animals, although some differences exists among the enzymes. For example, the enzyme from Escherichia coli prefers GTP as the phosphate donor [PMID 211379], while the mammalian enzyme prefers ATP. The enzymes from Arabidopsis thaliana are dual-domain proteins, with the second domain resembling EC 2.4.2.9, uracil phosphoribosyltransferase, although they were shown to lack such activity [PMID 19563437]. Another enzyme that participates in the salvage of nucleosides is cytidine deaminase (EC 3.5.4.5). It has been shown in Escherichia coli that exogenously supplied cytidine is not directly converted to CMP. Instead, a very active cytidine deaminase converts it rapidly to uridine, which is phosphorylated to UMP, and eventually converted to UTP and CTP. However, exogenously supplied cytidine will be phosphorylated to CMP if cytidine deaminase is blocked by mutation. This pathway was shown to be the exclusive pyrimidine ribonucleoside salvage pathway operating in potato tubers [PMID 12244448].
